A KEGG organism pathway
Organism: Acidovorax facilis (Prokaryotes > Bacteria > Betaproteobacteria > Acidovorax)
The steps and any description are KEGG's general ones. This genome's genes are matched to them by orthology.
Only part of this genome's gene assignments is listed here.

[Genes]
- xth (ACN9MJ_17105): exodeoxyribonuclease III [K01142; EC 3.1.11.2]
- ligA (ACN9MJ_13870): DNA ligase (NAD+) [K01972; EC 6.5.1.2]
- polA (ACN9MJ_19025): DNA polymerase I [K02335; EC 2.7.7.7]
- mutY (ACN9MJ_05810): A/G-specific adenine glycosylase [K03575; EC 3.2.2.31]
- ACN9MJ_22960: uracil-DNA glycosylase [K03648; EC 3.2.2.27]
- recJ (ACN9MJ_06640): single-stranded-DNA-specific exonuclease [K07462; EC 3.1.-.-]
- mutM (ACN9MJ_05800): formamidopyrimidine-DNA glycosylase [K10563; EC 3.2.2.23, 4.2.99.18]
- nth (ACN9MJ_09720): endonuclease III [K10773; EC 3.2.2.-, 4.2.99.18]

This pathway is Base excision repair - Acidovorax facilis.
KEGG pathway afac03410
Class: Genetic Information Processing > Replication and repair
